5-phospho-alpha-D-ribose 1-diphosphate biosynthesis in Bifidobacterium callitrichos

Class: Metabolic intermediate biosynthesis. Proteins placed by automatic annotation (unreviewed entries).

Sub-pathway: 5-phospho-alpha-D-ribose 1-diphosphate from D-ribose 5-phosphate (route I)
Step 1 of 1: ribose-phosphate diphosphokinase (EC 2.7.6.1). Genes: prs (CPA40_08370, A0A2T3G8Z6)
  D-ribose 5-phosphate + ATP = 5-phospho-alpha-D-ribose 1-diphosphate + AMP + H(+) [RHEA:15609]
